A KEGG organism pathway
Organism: Granulosicoccus antarcticus (Prokaryotes > Bacteria > other Gammaproteobacteria > Granulosicoccus)
The steps and any description are KEGG's general ones. This genome's genes are matched to them by orthology.

Reaction sequence 1:
(1) L-Glutamate => N-Acetyl-L-glutamate. Acetyl-CoA + L-Glutamate <=> CoA + N-Acetyl-L-glutamate (R00259, EC 2.3.1.1). Catalysed by glutamate N-acetyltransferase / amino-acid N-acetyltransferase: argJ (IMCC3135_29130); amino-acid N-acetyltransferase: argA (IMCC3135_11610).
(2) N-Acetyl-L-glutamate => N-Acetyl-L-glutamate 5-phosphate. ATP + N-Acetyl-L-glutamate <=> ADP + N-Acetyl-L-glutamate 5-phosphate (R02649, EC 2.7.2.8). Catalysed by acetylglutamate kinase: argB (IMCC3135_32950).
(3) N-Acetyl-L-glutamate 5-phosphate => N-Acetyl-L-glutamate 5-semialdehyde. N-Acetyl-L-glutamate 5-semialdehyde + Orthophosphate + NADP+ <=> N-Acetyl-L-glutamate 5-phosphate + NADPH + H+ (R03443, EC 1.2.1.38). Catalysed by N-acetyl-gamma-glutamyl-phosphate reductase: argC (IMCC3135_06120).
(4) N-Acetyl-L-glutamate 5-semialdehyde => N-Acetylornithine. N-Acetylornithine + 2-Oxoglutarate <=> N-Acetyl-L-glutamate 5-semialdehyde + L-Glutamate (R02283, EC 2.6.1.11). Catalysed by acetylornithine/N-succinyldiaminopimelate aminotransferase: argD (IMCC3135_31870).
(5) N-Acetylornithine => L-Ornithine. N-Acetylornithine + H2O <=> Acetate + L-Ornithine (R00669, EC 3.5.1.16). Catalysed by acetylornithine deacetylase: ylmB (IMCC3135_14940), argE_2 (IMCC3135_19200). Alternatively: N-Acetylornithine + L-Glutamate <=> L-Ornithine + N-Acetyl-L-glutamate (R02282, EC 2.3.1.35). Catalysed by glutamate N-acetyltransferase / amino-acid N-acetyltransferase: argJ.

Reaction sequence 2:
(1) Carbamoyl phosphate + L-Ornithine => L-Citrulline. Carbamoyl phosphate + L-Ornithine <=> Orthophosphate + L-Citrulline (R01398, EC 2.1.3.3). Catalysed by ornithine carbamoyltransferase: argF_1 (IMCC3135_10910), argF_2 (IMCC3135_15490), argF_3 (IMCC3135_31875).
(2) L-Citrulline + L-Aspartate => N-(L-Arginino)succinate. ATP + L-Citrulline + L-Aspartate <=> AMP + Diphosphate + N-(L-Arginino)succinate (R01954, EC 6.3.4.5). Catalysed by argininosuccinate synthase: argG (IMCC3135_26930).
(3) N-(L-Arginino)succinate => L-Arginine + Fumarate. N-(L-Arginino)succinate <=> Fumarate + L-Arginine (R01086, EC 4.3.2.1). Catalysed by argininosuccinate lyase: argH_1 (IMCC3135_00050), argH_2 (IMCC3135_27165).

Reaction sequence 3 (genes listed for only part of it):
(1) Ammonia => L-Glutamine. ATP + L-Glutamate + Ammonia <=> ADP + Orthophosphate + L-Glutamine (R00253, EC 6.3.1.2). Catalysed by glutamine synthetase: puuA_1 (IMCC3135_00665), puuA_3 (IMCC3135_08900), ipuC (IMCC3135_29805).
(2) L-Glutamine => Carbamoyl phosphate. 2 ATP + L-Glutamine + HCO3- + H2O <=> 2 ADP + Orthophosphate + L-Glutamate + Carbamoyl phosphate (R00575, EC 6.3.5.5). Catalysed by carbamoyl-phosphate synthase large subunit: carB (IMCC3135_11480); carbamoyl-phosphate synthase small subunit: carA_1 (IMCC3135_11475).
(3) Carbamoyl phosphate => L-Citrulline. Reaction R01398 (argF_1, argF_2, argF_3), as in step 1 of reaction sequence 2.
(4) L-Citrulline => N-(L-Arginino)succinate. Reaction R01954 (argG), as in step 2 of reaction sequence 2.
(5) N-(L-Arginino)succinate => L-Arginine. Reaction R01086 (argH_1, argH_2), as in step 3 of reaction sequence 2.
(6) L-Arginine => CO2 + Ammonia. Reaction R13308. No gene is listed for this step.

Further reactions:
- N-Acetyl-L-citrulline => L-Citrulline. N-Acetyl-L-citrulline + H2O <=> Acetate + L-Citrulline (R09107, EC 3.5.1.16). Catalysed by acetylornithine deacetylase: ylmB, argE_2.
- L-Arginine => L-Ornithine + Urea. L-Arginine + H2O <=> L-Ornithine + Urea (R00551, EC 3.5.3.1). Catalysed by arginase: gbuA_1 (IMCC3135_03705), arcA_2 (IMCC3135_33490).
- L-Glutamate <=> Ammonia. L-Glutamate + NAD+ + H2O <=> 2-Oxoglutarate + Ammonia + NADH + H+ (R00243, EC 1.4.1.2). Catalysed by glutamate dehydrogenase: gdhB_3 (IMCC3135_27640).
- Ammonia <=> Carbamoyl phosphate. ATP + Ammonia + HCO3- <=> ADP + Carbamoyl phosphate + H2O (R00150, EC 2.7.2.2). Catalysed by carbamate kinase: arcC2 (IMCC3135_10905).
- L-Glutamate <=> Ammonia. L-Glutamate + NADP+ + H2O <=> 2-Oxoglutarate + Ammonia + NADPH + H+ (R00248, EC 1.4.1.4). Catalysed by glutamate dehydrogenase (NADP+): gdhA (IMCC3135_21020).
- L-Arginine <=> L-Citrulline. L-Arginine + H2O <=> L-Citrulline + Ammonia (R00552, EC 3.5.3.6). Catalysed by arginine deiminase: arcA_1 (IMCC3135_10915).
- L-Glutamine => Ammonia. L-Glutamine + H2O <=> L-Glutamate + Ammonia (R00256, EC 3.5.1.2, 6.3.5.5). Catalysed by glutaminase: glsA (IMCC3135_03455); carbamoyl-phosphate synthase large subunit: carB; carbamoyl-phosphate synthase small subunit: carA_1.
- Urea => Ammonia + HCO3-. Urea + 2 H2O <=> HCO3- + 2 Ammonia (R13420, EC 3.5.1.5). Catalysed by urease subunit alpha: ureC1 (IMCC3135_12050); urease subunit beta: ureB1 (IMCC3135_12055); urease subunit gamma: ureA1 (IMCC3135_12060).
- 2-Oxoglutarate => L-Glutamate. L-Aspartate + 2-Oxoglutarate <=> Oxaloacetate + L-Glutamate (R00355, EC 2.6.1.1). Catalysed by aspartate aminotransferase: IMCC3135_05675; aspartate aminotransferase: tyrB_1 (IMCC3135_09695), tyrB_2 (IMCC3135_21520).

Name of this pathway: Arginine biosynthesis - Granulosicoccus antarcticus
KEGG pathway gai00220
Class: Metabolism > Amino acid metabolism

Modules complete in this genome:
- Ornithine biosynthesis, glutamate => ornithine (M00028)
- Arginine biosynthesis, ornithine => arginine (M00844)
